Pyruvate metabolism - Squalius cephalus (European chub)
KEGG pathway scep00620
Organism: Squalius cephalus (European chub)
Genes are placed on KEGG's reference pathway by orthology. The organism may not use every step.
Only part of this genome's gene assignments is listed here.
Class: Metabolism > Carbohydrate metabolism

## Reactions
* Pyruvate + Thiamin diphosphate => 2-(alpha-Hydroxyethyl)thiamine diphosphate. Pyruvate + Thiamin diphosphate <=> 2-(alpha-Hydroxyethyl)thiamine diphosphate + CO2 (R00014, EC 1.2.4.1). Catalysed by pyruvate dehydrogenase E1 component subunit beta: pdhb (307170146).
* 2-(alpha-Hydroxyethyl)thiamine diphosphate + Enzyme N6-(lipoyl)lysine <=> [Dihydrolipoyllysine-residue acetyltransferase] S-acetyldihydrolipoyllysine + Thiamin diphosphate (R03270, EC 1.2.4.1). Catalysed by pyruvate dehydrogenase E1 component subunit beta: pdhb.
* Enzyme N6-(dihydrolipoyl)lysine <=> Enzyme N6-(lipoyl)lysine. Enzyme N6-(dihydrolipoyl)lysine + NAD+ <=> Enzyme N6-(lipoyl)lysine + NADH + H+ (R07618, EC 1.8.1.4). Catalysed by dihydrolipoyl dehydrogenase: dld (307151955).
* Oxaloacetate <=> (S)-Malate. (S)-Malate + NAD+ <=> Oxaloacetate + NADH + H+ (R00342, EC 1.1.1.37). Catalysed by malate dehydrogenase: mdh2 (307152016).
* Phosphoenolpyruvate => Pyruvate. ATP + Pyruvate <=> ADP + Phosphoenolpyruvate (R00200, EC 2.7.1.40). Catalysed by pyruvate kinase: pkmb (307150906), pkma (307160054), pklr (307172204).
* Acetyl phosphate => Acetate. Acetyl phosphate + H2O <=> Acetate + Orthophosphate (R00317, EC 3.6.1.7). Catalysed by acylphosphatase: acyp1 (307147566).
* Acetyl-CoA => Acetate. Acetyl-CoA + H2O <=> CoA + Acetate (R00227, EC 3.1.2.1). Catalysed by acetyl-CoA hydrolase: acot12 (307152695).
* Acetate <=> Acetyl adenylate. ATP + Acetate <=> Diphosphate + Acetyl adenylate (R00316, EC 6.2.1.1). Catalysed by acetyl-CoA synthetase: acss2 (307145851), acss1 (307148358), acss2l (307161890).
* Acetyl adenylate <=> Acetyl-CoA. Acetyl adenylate + CoA <=> AMP + Acetyl-CoA (R00236, EC 6.2.1.1). Catalysed by acetyl-CoA synthetase: acss2, acss1, acss2l.
* Pyruvate => Oxaloacetate. ATP + Pyruvate + HCO3- <=> ADP + Orthophosphate + Oxaloacetate (R00344, EC 6.4.1.1). Catalysed by pyruvate carboxylase: pcxa (307144827), pcxb (307155802).
* Acetyl-CoA => Malonyl-CoA. ATP + Acetyl-CoA + HCO3- <=> ADP + Orthophosphate + Malonyl-CoA (R00742, EC 6.4.1.2). Catalysed by acetyl-CoA carboxylase / biotin carboxylase 2: acacb (307159664).
* Phosphoenolpyruvate => Pyruvate. Nucleoside triphosphate + Pyruvate <=> NDP + Phosphoenolpyruvate (R02320, EC 2.7.1.40). Catalysed by pyruvate kinase: pkmb, pkma, pklr.
* (S)-Malate <=> Fumarate. (S)-Malate <=> Fumarate + H2O (R01082, EC 4.2.1.2). Catalysed by fumarate hydratase, class II: fh (307146606).
* (S)-Lactate <=> Pyruvate. (S)-Lactate + NAD+ <=> Pyruvate + NADH + H+ (R00703, EC 1.1.1.27). Catalysed by L-lactate dehydrogenase: ldhbb (307151084), ldha (307151615), ldhba (307157874).
* Ethanol <=> Acetaldehyde. Ethanol + NADP+ <=> Acetaldehyde + NADPH + H+ (R00746, EC 1.1.1.2). Catalysed by alcohol dehydrogenase (NADP+): akr1a1a (307158957), akr1a1b (307166492).
* Acetaldehyde <=> Acetate. Acetaldehyde + NAD+ + H2O <=> Acetate + NADH + H+ (R00710, EC 1.2.1.3). Catalysed by aldehyde dehydrogenase family 9 member A1: aldh9a1b (307161120), aldh9a1a.1 (307173694).
* Ethanol <=> Acetaldehyde. Ethanol + NAD+ <=> Acetaldehyde + NADH + H+ (R00754, EC 1.1.1.1). Catalysed by S-(hydroxymethyl)glutathione dehydrogenase / alcohol dehydrogenase: LOC307149758 (307149758), LOC307171308 (307171308), LOC307171310 (307171310), adh5 (307171320).
* (R)-Lactaldehyde <=> Methylglyoxal. (R)-Lactaldehyde + NAD+ <=> Methylglyoxal + NADH + H+ (R02527, EC 1.1.1.79). Catalysed by glyoxylate/hydroxypyruvate reductase: grhprb (307144928), grhpra (307170660).
* (R)-S-Lactoylglutathione <=> Methylglyoxal. (R)-S-Lactoylglutathione <=> Glutathione + Methylglyoxal (R02530, EC 4.4.1.5). Catalysed by lactoylglutathione lyase: glo1 (307149612).
